KBase model GCF_000008665.1: Peptidoglycan biosynthesis
Organism: Archaeoglobus fulgidus DSM 4304
5 reactions and 1 gene.
The model file names no subsystems; reactions are grouped by the subsystem or pathway that their identifiers have in BiGG, VMH, KEGG or MetaCyc, so a group may be only a fragment of its pathway.

1. Undecaprenyl-diphospho-N-acetylmuramoyl-(N-acetylglucosamine)-L-alanyl-gamma-D-glutamyl-L-lysyl-D-alanyl-D-alanine:ammonia ligase (ADP-forming), EC 6.3.5.-
   ATP + NH3 + Undecaprenyl-diphospho-N-acetylmuramoyl-(N-acetylglucosamine)-L-alanyl-gamma-D-glutamyl-L-lysyl-D-alanyl-D-alanine -> ADP + Phosphate + H+ + Undecaprenyl-diphospho-N-acetylmuramoyl-(N-acetylglucosamine)-L-alanyl-D-isoglutaminyl-L-lysyl-D-alanyl-D-alanine  (cytosol)
   Genes: glnA

2. Undecaprenyl-diphosphate phosphohydrolase, EC 3.6.1.27
   H2O + Bactoprenyl diphosphate -> Phosphate + 2 H+ + Undecaprenylphosphate  (cytosol)

3. UDP-N-acetylmuramoyl-L-alanyl-gamma-D-glutamyl-meso-2,6-diaminopimeloyl-D-alanyl-D-alanine:undecaprenyl-phosphate phospho-N-acetylmuramoyl-pentapeptide-transferase, EC 2.7.8.13
   Undecaprenylphosphate + UDP-N-acetylmuramoyl-L-alanyl-D-glutamyl-6-carboxy-L-lysyl-D-alanyl- D-alanine -> UMP + Undecaprenyl-diphospho-N-acetylmuramoyl-L-alanyl-D-glutamyl-meso-2-6-diaminopimeloyl-D-alanyl-D-alanine  (cytosol)

4. UDP-N-acetyl-D-glucosamine:undecaprenyl-diphospho-N-acetylmuramoyl-L-alanyl-gamma-D-glutamyl-meso-2,6-diaminopimeloyl-D-alanyl-D-alanine 4-beta-N-acetylglucosaminlytransferase, EC 2.4.1.227
   UDP-N-acetylglucosamine + Undecaprenyl-diphospho-N-acetylmuramoyl-L-alanyl-D-glutamyl-meso-2-6-diaminopimeloyl-D-alanyl-D-alanine -> UDP + Undecaprenyl-diphospho-N-acetylmuramoyl--N-acetylglucosamine-L-ala-D-glu-meso-2-6-diaminopimeloyl-D-ala-D-ala  (cytosol)

5. Undecaprenyl-diphospho-N-acetylmuramoyl-(N-acetylglucosamine)-, EC 6.3.1.2
   ATP + NH3 + Undecaprenyl-diphospho-N-acetylmuramoyl--N-acetylglucosamine-L-ala-D-glu-meso-2-6-diaminopimeloyl-D-ala-D-ala -> ADP + Phosphate + H+ + Undecaprenyl-diphospho-N-acetylmuramoyl-(N-acetylglucosamine)-L-alanyl-D-glutaminyl-meso-2,6-diaminopimeloyl-D-alanyl-D-alanine  (cytosol)
   Genes: glnA